# RNA homeostasis > RNA transport > RNA nuclear export > nuclear side machinery > TREX-2 ribonucleoparticle (RNP) trafficking complex > regulatory component *(THP1)

Organism: Solanum tuberosum
Source: MapMan bin assignment (Mercator4 v7, UniTato)

Genes assigned to this bin (3):
- Soltu.DM.09G016590
- Soltu.DM.10G013760
- Soltu.DM.07G011450

Identifier: 16.8.1.1.1.4
Parent bin: RNA homeostasis > RNA transport > RNA nuclear export > nuclear side machinery > TREX-2 ribonucleoparticle (RNP) trafficking complex
